# D-Amino acid metabolism - Mycobacterium vicinigordonae
KEGG pathway mgor00470
Organism: Mycobacterium vicinigordonae (Prokaryotes > Bacteria > Actinomycetota > Mycobacterium)
Derived from the reference map by orthology, which does not show that the pathway is active here.
Class: Metabolism > Metabolism of other amino acids

Reactions
* L-Alanine <=> D-Alanine (R00401, EC 5.1.1.1). Catalysed by alanine racemase: H0P51_05555.
* D-Alanine => D-Alanyl-D-alanine. ATP + 2 D-Alanine <=> ADP + Orthophosphate + D-Alanyl-D-alanine (R01150, EC 6.3.2.4). Catalysed by D-alanine-D-alanine ligase: H0P51_09505.
* D-Glutamine => D-Glutamate. D-Glutamine + H2O <=> D-Glutamate + Ammonia (R01579, EC 3.5.1.2). Catalysed by phosphoribosylformylglycinamidine synthase subunit PurQ / glutaminase: purQ (H0P51_25000).
* D-Glutamate => UDP-N-acetylmuramoyl-L-alanyl-D-glutamate. ATP + UDP-N-acetylmuramoyl-L-alanine + D-Glutamate <=> ADP + Orthophosphate + UDP-N-acetylmuramoyl-L-alanyl-D-glutamate (R02783, EC 6.3.2.9). Catalysed by UDP-N-acetylmuramoylalanine--D-glutamate ligase: H0P51_16825.
* L-Glutamate <=> D-Glutamate (R00260, EC 5.1.1.3). Catalysed by glutamate racemase: H0P51_17720, H0P51_20260.
* D-Phenylalanine => Phenylpyruvate. D-Phenylalanine + H2O + Quinone <=> Phenylpyruvate + Ammonia + Hydroquinone (R01374, EC 1.4.5.1). Catalysed by D-amino-acid dehydrogenase: H0P51_11840.
* LL-2,6-Diaminoheptanedioate <=> meso-2,6-Diaminoheptanedioate (R02735, EC 5.1.1.7). Catalysed by diaminopimelate epimerase: H0P51_10980.
* meso-2,6-Diaminoheptanedioate => L-Lysine. meso-2,6-Diaminoheptanedioate <=> L-Lysine + CO2 (R00451, EC 4.1.1.20). Catalysed by diaminopimelate decarboxylase: lysA (H0P51_20505), H0P51_22825.
